One subsystem of 16bestgem Fistulifera solaris, a genome-scale metabolic model of Fistulifera solaris: 3 reactions and 28 genes.

1. glucose-6-phosphate isomerase
   α-D-glucose 6-phosphate <-> β-D-fructofuranose 6-phosphate  (cytosol)
   Genes: (FisN_UnNu049 and FisN_12Hu384 and FisN_1Lh457 and FisN_1Hh457) or (FisN_1Lh246 and FisN_1Hh246) or (FisN_7Lh312 and FisN_7Hh312 and FisN_1Hh456 and FisN_1Lh456) or (FisN_7Hh312 and FisN_1Hh456 and FisN_UnNu049 and FisN_12Hu384 and FisN_1Hh457 and FisN_1Lh457 and FisN_7Lh312 and FisN_1Lh456) or (FisN_1Hh456 and FisN_1Lh456) or (FisN_1Lh457 and FisN_1Hh457) or (FisN_UnNu049 and FisN_12Hu384) or (FisN_21Hh270 and FisN_21Lh270) or (FisN_7Lh312 and FisN_7Hh312)

2. glucosamine--fructose-6-phosphate aminotransferase
   β-D-fructofuranose 6-phosphate + L-glutamine <-> D-glucosamine 6-phosphate + L-glutamate  (cytosol)
   Genes: (FisN_18Lh193 and FisN_18Hh193) or (FisN_40Lh010 and FisN_40Hh010 and FisN_11Lh320 and FisN_2Lh422 and FisN_11Hh320 and FisN_2Hh422) or (FisN_13Lh055 and FisN_13Hh055) or (FisN_2Lh422 and FisN_2Hh422) or (FisN_11Hh320 and FisN_11Lh320 and FisN_40Lh010 and FisN_40Hh010)

3. UDP-N-acetylglucosamine/UDP-N- acetylgalactosamine diphosphorylase
   UTP + N-acetyl-α-D-galactosamine 1-phosphate + H+ -> diphosphate + UDP-N-acetyl-α-D-galactosamine  (cytosol)
   Genes: (FisN_1Hh620 and FisN_1Lh620) or (FisN_13Hh252 and FisN_13Lh252) or (FisN_22Lh192 and FisN_22Hh192) or (FisN_13Hh252 and FisN_13Lh252 and FisN_22Lh192 and FisN_22Hh192)

Genes: FisN_18Lh193, FisN_18Hh193, FisN_40Lh010, FisN_40Hh010, FisN_11Lh320, FisN_2Lh422, FisN_11Hh320, FisN_2Hh422, FisN_13Lh055, FisN_13Hh055, FisN_UnNu049, FisN_12Hu384, FisN_1Lh457, FisN_1Hh457, FisN_1Lh246, FisN_1Hh246, FisN_7Lh312, FisN_7Hh312, FisN_1Hh456, FisN_1Lh456, FisN_21Hh270, FisN_21Lh270, FisN_1Hh620, FisN_1Lh620, FisN_13Hh252, FisN_13Lh252, FisN_22Lh192, FisN_22Hh192

Subsystem: UDP-N-acetyl-D-galactosamine biosynthesis III